Organism: Mucilaginibacter oryzae. Proteins placed by automatic annotation (unreviewed entries).

Sub-pathway: N(2)-acetyl-L-ornithine from L-glutamate
Step 2 of 4: acetylglutamate kinase (EC 2.7.2.8). Genes: argB (LX99_02073, A0A316HDB8)
  N-acetyl-L-glutamate + ATP = N-acetyl-L-glutamyl 5-phosphate + ADP [RHEA:14629]
Step 3 of 4: N-acetyl-gamma-glutamyl-phosphate reductase (EC 1.2.1.38). Genes: argC (LX99_01192, A0A316HC88)
  N-acetyl-L-glutamate 5-semialdehyde + phosphate + NADP(+) = N-acetyl-L-glutamyl 5-phosphate + NADPH + H(+) [RHEA:21588]

Sub-pathway: carbamoyl phosphate from bicarbonate
Step 1 of 1: carbamoyl-phosphate synthase (glutamine-hydrolyzing) (EC 6.3.5.5). Genes: carA (LX99_01036, A0A316HJU5)
  hydrogencarbonate + L-glutamine + 2 ATP + H2O = carbamoyl phosphate + L-glutamate + 2 ADP + phosphate + 2 H(+) [RHEA:18633]
  L-glutamine + H2O = L-glutamate + NH4(+) [RHEA:15889]

Sub-pathway: L-arginine from L-ornithine and carbamoyl phosphate
Step 3 of 3: argininosuccinate lyase (EC 4.3.2.1). Genes: LX99_02696 (A0A316HCS5)
  2-(N(omega)-L-arginino)succinate = fumarate + L-arginine [RHEA:24020]

Not placed at a step:
Member: N-succinylornithine carbamoyltransferase (EC 2.1.3.11). Genes: argF' (LX99_01189, A0A316HFB6)
  N(2)-succinyl-L-ornithine + carbamoyl phosphate = N(2)-succinyl-L-citrulline + phosphate + H(+) [RHEA:25884]
Other members. Genes: LX99_01194 (A0A316HE24)

Pathway: L-arginine biosynthesis (amino-acid biosynthesis) in Mucilaginibacter oryzae.
